Pantothenate and CoA biosynthesis - Loigolactobacillus backii
KEGG pathway lbt00770
Organism: Loigolactobacillus backii (Prokaryotes > Bacteria > Bacilli > Loigolactobacillus)
The steps and any description are KEGG's general ones. This genome's genes are matched to them by orthology.
Class: Metabolism > Metabolism of cofactors and vitamins

## Coenzyme A biosynthesis, pantothenate => CoA (module M00120, complete in this genome)
1) Pantothenate => D-4'-Phosphopantothenate. ATP + Pantothenate <=> ADP + D-4'-Phosphopantothenate (R03018, EC 2.7.1.33). Catalysed by type I pantothenate kinase: AYR52_08155.
2) D-4'-Phosphopantothenate => (R)-4'-Phosphopantothenoyl-L-cysteine. CTP + D-4'-Phosphopantothenate + L-Cysteine <=> CMP + Diphosphate + (R)-4'-Phosphopantothenoyl-L-cysteine (R04231, EC 6.3.2.5). Catalysed by phosphopantothenoylcysteine decarboxylase / phosphopantothenate---cysteine ligase: AYR52_03385.
3) (R)-4'-Phosphopantothenoyl-L-cysteine => Pantetheine 4'-phosphate. (R)-4'-Phosphopantothenoyl-L-cysteine <=> Pantetheine 4'-phosphate + CO2 (R03269, EC 4.1.1.36). Catalysed by phosphopantothenoylcysteine decarboxylase / phosphopantothenate---cysteine ligase: AYR52_03385.
4) Pantetheine 4'-phosphate <=> Dephospho-CoA. ATP + Pantetheine 4'-phosphate <=> Diphosphate + Dephospho-CoA (R03035, EC 2.7.7.3). Catalysed by pantetheine-phosphate adenylyltransferase: coaD (AYR52_05220).
5) Dephospho-CoA => CoA. ATP + Dephospho-CoA <=> ADP + CoA (R00130, EC 2.7.1.24). Catalysed by dephospho-CoA kinase: AYR52_02960.

## Further reactions
- 2-Dehydropantoate <=> (R)-Pantoate. (R)-Pantoate + NADP+ <=> 2-Dehydropantoate + NADPH + H+ (R02472, EC 1.1.1.169). Catalysed by 2-dehydropantoate 2-reductase: AYR52_11070.
- L-Valine <=> 3-Methyl-2-oxobutanoic acid. L-Valine + 2-Oxoglutarate <=> 3-Methyl-2-oxobutanoic acid + L-Glutamate (R01214, EC 2.6.1.42). Catalysed by branched-chain amino acid aminotransferase: AYR52_11635.
- CoA + Apo-[acyl-carrier protein] => Acyl-carrier protein + Adenosine 3',5'-bisphosphate. CoA + Apo-[acyl-carrier protein] <=> Adenosine 3',5'-bisphosphate + Acyl-carrier protein (R01625, EC 2.7.8.7). Catalysed by holo-[acyl-carrier protein] synthase: AYR52_08255.
- Pyruvate => (S)-2-Acetolactate. (S)-2-Acetolactate + CO2 <=> 2 Pyruvate (R00226, EC 2.2.1.6). Catalysed by acetolactate synthase I/II/III large subunit: AYR52_07900, AYR52_11600; acetolactate synthase I/III small subunit: AYR52_11605.
- (S)-2-Acetolactate => (R)-2,3-Dihydroxy-3-methylbutanoate. (R)-2,3-Dihydroxy-3-methylbutanoate + NADP+ <=> (S)-2-Acetolactate + NADPH + H+ (R04439, EC 1.1.1.86). Catalysed by ketol-acid reductoisomerase: AYR52_11615.
- (R)-2,3-Dihydroxy-3-methylbutanoate => 3-Methyl-2-oxobutanoic acid. (R)-2,3-Dihydroxy-3-methylbutanoate <=> 3-Methyl-2-oxobutanoic acid + H2O (R04441, EC 4.2.1.9). Catalysed by dihydroxy-acid dehydratase: AYR52_11590.
- Pantetheine => Pantetheine 4'-phosphate. ATP + Pantetheine <=> ADP + Pantetheine 4'-phosphate (R02971, EC 2.7.1.33). Catalysed by type I pantothenate kinase: AYR52_08155.
- N-((R)-Pantothenoyl)-L-cysteine => (R)-4'-Phosphopantothenoyl-L-cysteine. ATP + N-((R)-Pantothenoyl)-L-cysteine <=> ADP + (R)-4'-Phosphopantothenoyl-L-cysteine (R04391, EC 2.7.1.33). Catalysed by type I pantothenate kinase: AYR52_08155.

## Modules complete in this genome
- Valine/isoleucine biosynthesis, pyruvate => valine / 2-oxobutanoate => isoleucine (M00019)
- Coenzyme A biosynthesis, pantothenate => CoA (M00120)
